Organism: Aquilegia oxysepala
Source: MapMan bin assignment (PLAZA 5.0)

Genes assigned to this bin (1):
- Aqoxy2G02766

MapMan bin: Protein homeostasis > proteolysis > serine-type peptidase activities > S9-class plastidial glutamyl peptidase (CGEP)
Identifier: 19.4.2.10
Parent bin: Protein homeostasis > proteolysis > serine-type peptidase activities
